Pyruvate metabolism - Staphylococcus haemolyticus JCSC1435
KEGG pathway sha00620
Organism: Staphylococcus haemolyticus JCSC1435 (Prokaryotes > Bacteria > Bacilli > Staphylococcus)
Projected from a reference pathway through KEGG orthologs, so not all of it need apply to this organism.
Class: Metabolism > Carbohydrate metabolism

Pyruvate oxidation, pyruvate => acetyl-CoA (module M00307, complete in this genome)
1. Pyruvate + Thiamin diphosphate => 2-(alpha-Hydroxyethyl)thiamine diphosphate. Pyruvate + Thiamin diphosphate <=> 2-(alpha-Hydroxyethyl)thiamine diphosphate + CO2 (R00014, EC 1.2.4.1). Catalysed by pyruvate dehydrogenase E1 component subunit alpha: SH1859; pyruvate dehydrogenase E1 component subunit beta: phdB (SH1858).
2. 2-(alpha-Hydroxyethyl)thiamine diphosphate + Enzyme N6-(lipoyl)lysine <=> [Dihydrolipoyllysine-residue acetyltransferase] S-acetyldihydrolipoyllysine + Thiamin diphosphate (R03270, EC 1.2.4.1). Catalysed by pyruvate dehydrogenase E1 component subunit alpha: SH1859; pyruvate dehydrogenase E1 component subunit beta: phdB.
3. [Dihydrolipoyllysine-residue acetyltransferase] S-acetyldihydrolipoyllysine <=> Acetyl-CoA + Enzyme N6-(dihydrolipoyl)lysine. Acetyl-CoA + Enzyme N6-(dihydrolipoyl)lysine <=> CoA + [Dihydrolipoyllysine-residue acetyltransferase] S-acetyldihydrolipoyllysine (R02569, EC 2.3.1.12). Catalysed by pyruvate dehydrogenase E2 component (dihydrolipoyllysine-residue acetyltransferase): unnamed protein product (SH0226), pdhC (SH1857).
  Alternative to steps 1-3: Pyruvate => Acetyl-CoA. Pyruvate + CoA + NAD+ <=> Acetyl-CoA + CO2 + NADH + H+ (R00209, EC 1.2.1.104). Catalysed by pyruvate dehydrogenase E1 component subunit alpha: SH1859; pyruvate dehydrogenase E1 component subunit beta: phdB; dihydrolipoyl dehydrogenase: pdhD (SH1856), SH1397, unnamed protein product (SH0223), unnamed protein product (SH0227); pyruvate dehydrogenase E2 component (dihydrolipoyllysine-residue acetyltransferase): unnamed protein product, pdhC. Alternatively: 2 Reduced ferredoxin + Acetyl-CoA + CO2 + 2 H+ <=> 2 Oxidized ferredoxin + Pyruvate + CoA (R01196, EC 1.2.7.11). Catalysed by 2-oxoglutarate/2-oxoacid ferredoxin oxidoreductase subunit alpha: unnamed protein product (SH1624); 2-oxoglutarate/2-oxoacid ferredoxin oxidoreductase subunit beta: unnamed protein product (SH1623).
4. Enzyme N6-(dihydrolipoyl)lysine <=> Enzyme N6-(lipoyl)lysine. Enzyme N6-(dihydrolipoyl)lysine + NAD+ <=> Enzyme N6-(lipoyl)lysine + NADH + H+ (R07618, EC 1.8.1.4). Catalysed by dihydrolipoyl dehydrogenase: pdhD, SH1397, unnamed protein product.

Phosphate acetyltransferase-acetate kinase pathway, acetyl-CoA => acetate (module M00579, complete in this genome)
1. Acetyl-CoA <=> Acetyl phosphate. Acetyl-CoA + Orthophosphate <=> CoA + Acetyl phosphate (R00230, EC 2.3.1.8). Catalysed by phosphate acetyltransferase: pta (SH2404).
2. Acetyl phosphate <=> Acetate. ATP + Acetate <=> ADP + Acetyl phosphate (R00315, EC 2.7.2.1). Catalysed by acetate kinase: unnamed protein product (SH1214).

Further reactions
  Pyruvate <=> Phosphoenolpyruvate. ATP + Pyruvate + Orthophosphate <=> AMP + Phosphoenolpyruvate + Diphosphate (R00206, EC 2.7.9.1). Catalysed by pyruvate, orthophosphate dikinase: ppsA (SH0441).
  Phosphoenolpyruvate => Pyruvate. ATP + Pyruvate <=> ADP + Phosphoenolpyruvate (R00200, EC 2.7.1.40). Catalysed by pyruvate kinase: pykA (SH1227).
  Pyruvate => Acetyl phosphate. Pyruvate + Orthophosphate + Oxygen <=> Acetyl phosphate + Hydrogen peroxide + CO2 (R00207, EC 1.2.3.3). Catalysed by pyruvate oxidase: unnamed protein product (SH0519).
  Acetyl phosphate => Acetate. Acetyl phosphate + H2O <=> Acetate + Orthophosphate (R00317, EC 3.6.1.7). Catalysed by acylphosphatase: unnamed protein product (SH1507).
  Acetate <=> Acetyl adenylate. ATP + Acetate <=> Diphosphate + Acetyl adenylate (R00316, EC 6.2.1.1). Catalysed by acetyl-CoA synthetase: acs (SH0436), acsA (SH1189).
  Acetyl adenylate <=> Acetyl-CoA. Acetyl adenylate + CoA <=> AMP + Acetyl-CoA (R00236, EC 6.2.1.1). Catalysed by acetyl-CoA synthetase: acs, acsA.
  Acetyl-CoA => Acetoacetyl-CoA. 2 Acetyl-CoA <=> CoA + Acetoacetyl-CoA (R00238, EC 2.3.1.9). Catalysed by acetyl-CoA C-acetyltransferase: mvaC (SH0510), SH2417.
  (S)-Malate <=> Pyruvate. (S)-Malate + NAD+ <=> Pyruvate + CO2 + NADH + H+ (R00214, EC 1.1.1.38). Catalysed by malate dehydrogenase (oxaloacetate-decarboxylating): unnamed protein product (SH1223).
  Pyruvate => Oxaloacetate. ATP + Pyruvate + HCO3- <=> ADP + Orthophosphate + Oxaloacetate (R00344, EC 6.4.1.1). Catalysed by pyruvate carboxylase: pycA (SH1838).
  Acetyl-CoA => Malonyl-CoA. ATP + Acetyl-CoA + HCO3- <=> ADP + Orthophosphate + Malonyl-CoA (R00742, EC 6.4.1.2). Catalysed by acetyl-CoA carboxylase, biotin carboxylase subunit: accC (SH1389), unnamed protein product (SH1313); acetyl-CoA carboxylase carboxyl transferase subunit alpha: accA (SH1225); acetyl-CoA carboxylase carboxyl transferase subunit beta: accB (SH1224); acetyl-CoA carboxylase biotin carboxyl carrier protein: accB (SH1388), unnamed protein product (SH1312).
  Acetyl-CoA => alpha-Isopropylmalate. alpha-Isopropylmalate + CoA <=> Acetyl-CoA + 3-Methyl-2-oxobutanoic acid + H2O (R01213, EC 2.3.3.13). Catalysed by 2-isopropylmalate synthase: leuA (SH0976).
  (R)-Lactate <=> Pyruvate. (R)-Lactate + NAD+ <=> Pyruvate + NADH + H+ (R00704, EC 1.1.1.28). Catalysed by D-lactate dehydrogenase: unnamed protein product (SH0493), ddh (SH0545).
  Oxaloacetate <=> Phosphoenolpyruvate. ATP + Oxaloacetate <=> ADP + Phosphoenolpyruvate + CO2 (R00341, EC 4.1.1.49). Catalysed by phosphoenolpyruvate carboxykinase (ATP): pckA (SH1137).
  Phosphoenolpyruvate => Pyruvate. Nucleoside triphosphate + Pyruvate <=> NDP + Phosphoenolpyruvate (R02320, EC 2.7.1.40). Catalysed by pyruvate kinase: pykA.
  (S)-Malate <=> Fumarate. (S)-Malate <=> Fumarate + H2O (R01082, EC 4.2.1.2). Catalysed by fumarate hydratase, class II: citG (SH1111).
  (S)-Malate <=> Oxaloacetate. (S)-Malate + FAD <=> Oxaloacetate + FADH2 (R01257, EC 1.1.5.4). Catalysed by malate dehydrogenase (quinone): unnamed protein product (SH0693), mqo (SH0443).
  (S)-Lactate <=> Pyruvate. (S)-Lactate + NAD+ <=> Pyruvate + NADH + H+ (R00703, EC 1.1.1.27). Catalysed by L-lactate dehydrogenase: unnamed protein product (SH0525).
  Acetaldehyde <=> Acetate. Acetaldehyde + NAD+ + H2O <=> Acetate + NADH + H+ (R00710, EC 1.2.1.3). Catalysed by aldehyde dehydrogenase (NAD+): unnamed protein product (SH0913), aldA (SH0547).
  Ethanol <=> Acetaldehyde. Ethanol + NAD+ <=> Acetaldehyde + NADH + H+ (R00754, EC 1.1.1.1). Catalysed by alcohol dehydrogenase: adhC (SH0373).
  (R)-S-Lactoylglutathione => (R)-Lactate. (R)-S-Lactoylglutathione + H2O <=> Glutathione + (R)-Lactate (R01736, EC 3.1.2.6). Catalysed by hydroxyacylglutathione hydrolase: unnamed protein product (SH1371).
  Methylglyoxal => Pyruvate. Methylglyoxal + NAD+ + H2O <=> Pyruvate + NADH + H+ (R00203, EC 1.2.1.22). Catalysed by lactaldehyde dehydrogenase / glycolaldehyde dehydrogenase: unnamed protein product (SH0552).
  (S)-Lactaldehyde => (S)-Lactate. (S)-Lactaldehyde + NAD+ + H2O <=> (S)-Lactate + NADH + H+ (R01446, EC 1.2.1.22). Catalysed by lactaldehyde dehydrogenase / glycolaldehyde dehydrogenase: unnamed protein product.

Modules complete in this genome
  Phosphate acetyltransferase-acetate kinase pathway, acetyl-CoA => acetate (M00579)
  Pyruvate oxidation, pyruvate => acetyl-CoA (M00307)
